Photosynthesis > photophosphorylation > cytochrome b6/f complex > component PetD/IV
Oryza sativa Japonica Group, MapMan bin assignment (MapMan store resource 541)

Identifier: 1.1.2.4
Parent bin: Photosynthesis > photophosphorylation > cytochrome b6/f complex

Genes assigned to this bin (5):
LOC_Os01g57945, LOC_Os04g16844, LOC_Os08g15292, LOC_Os10g21326, p0c319|petd_orysj
